Base excision repair - Balaenoptera acutorostrata scammoni (minke whale)
KEGG pathway bacu03410
Organism: Balaenoptera acutorostrata scammoni (minke whale) (Eukaryotes > Animals > Mammals > Artiodactyla)
Projected from a reference pathway through KEGG orthologs, so not all of it need apply to this organism.
Class: Genetic Information Processing > Replication and repair

Base excision repair (BER) is the predominant DNA damage repair pathway for the processing of small base lesions, derived from oxidation and alkylation damages. BER is normally defined as DNA repair initiated by lesion-specific DNA glycosylases and completed by either of the two sub-pathways: short-patch BER where only one nucleotide is replaced and long-patch BER where 2-13 nucleotides are replaced. Each sub-pathway of BER relies on the formation of protein complexes that assemble at the site of the DNA lesion and facilitate repair in a coordinated fashion. This process of complex formation appears to provide an increase in specificity and efficiency to the BER pathway, thereby facilitating the maintenance of genome integrity by preventing the accumulation of highly toxic repair intermediates.

Genes:
- NTHL1 (102997323): nth like DNA glycosylase 1 [K10773; EC 3.2.2.-, 4.2.99.18]
- POLD4 (102997467): DNA polymerase delta 4, accessory subunit [K03505]
- APTX (102997771): aprataxin [K10863; EC 3.6.1.70, 3.6.1.71, 3.6.1.72]
- POLE3 (102998240): DNA polymerase epsilon 3, accessory subunit [K02326; EC 2.7.7.7]
- 102998465: tyrosyl-DNA phosphodiesterase 1-like [K10862; EC 3.1.4.-]
- PCNA (102999134): proliferating cell nuclear antigen [K04802]
- PARP1 (102999567): poly(ADP-ribose) polymerase 1 [K24070; EC 2.4.2.30]
- SMUG1 (102999722): single-strand-selective monofunctional uracil-DNA glycosylase 1 [K10800; EC 3.2.2.-]
- NEIL2 (102999970): nei like DNA glycosylase 2 [K10568; EC 3.2.2.-, 4.2.99.18]
- RFC2 (103000117): replication factor C subunit 2 [K10755]
- NEIL1 (103000365): nei like DNA glycosylase 1 [K10567; EC 3.2.2.-, 4.2.99.18]
- PNKP (103001420): polynucleotide kinase 3'-phosphatase [K08073; EC 3.1.3.32, 2.7.1.78]
- OGG1 (103001535): 8-oxoguanine DNA glycosylase [K03660; EC 3.2.2.-, 4.2.99.18]
- TDP1 (103001858): tyrosyl-DNA phosphodiesterase 1 [K10862; EC 3.1.4.-]
- POLL (103002412): DNA polymerase lambda [K03512; EC 2.7.7.7, 4.2.99.-]
- PARG (103002826): poly(ADP-ribose) glycohydrolase [K07759; EC 3.2.1.143]
- POLD2 (103006041): DNA polymerase delta 2, accessory subunit [K02328]
- LIG1 (103006526): DNA ligase 1 [K10747; EC 6.5.1.1, 6.5.1.6, 6.5.1.7]
- PARP3 (103006651): poly(ADP-ribose) polymerase family member 3 [K10798; EC 2.4.2.-]
- POLE4 (103006795): DNA polymerase epsilon 4, accessory subunit [K03506; EC 2.7.7.7]
- POLG (103007350): DNA polymerase gamma, catalytic subunit [K02332; EC 2.7.7.7]
- RFC3 (103008129): replication factor C subunit 3 [K10756]
- RFC5 (103009273): replication factor C subunit 5 [K10756]
- FEN1 (103009298): flap structure-specific endonuclease 1 [K04799; EC 3.1.-.-]
- PARP2 (103009330): poly(ADP-ribose) polymerase 2 [K10798, K28005; EC 2.4.2.-, 2.4.2.30]
- TDG (103009535): thymine DNA glycosylase [K20813; EC 3.2.2.29]
- NEIL3 (103009943): nei like DNA glycosylase 3 [K10569; EC 3.2.2.-, 4.2.99.18]
- MPG (103010967): N-methylpurine DNA glycosylase [K03652; EC 3.2.2.21]
- POLD1 (103011350): DNA polymerase delta 1, catalytic subunit [K02327; EC 2.7.7.7]
- HMGB1 (103011749): high mobility group box 1 [K10802]
- APEX1 (103012226): apurinic/apyrimidinic endodeoxyribonuclease 1 [K10771; EC 3.1.11.2]
- PARP4 (103012614): poly [ADP-ribose] polymerase 4-like [K10798; EC 2.4.2.-]
- POLB (103013074): DNA polymerase beta [K02330; EC 2.7.7.7, 4.2.99.-]
- RFC4 (103013885): replication factor C subunit 4 [K10755]
- POLG2 (103013982): DNA polymerase gamma 2, accessory subunit [K02333]
- POLD3 (103014064): DNA polymerase delta 3, accessory subunit [K03504]
- MUTYH (103014851): mutY DNA glycosylase [K03575; EC 3.2.2.31]
- MBD4 (103016303): methyl-CpG binding domain 4, DNA glycosylase [K10801; EC 3.2.2.-]
- 103016368: DNA repair protein XRCC1-like [K10803]
- LIG3 (103016476): DNA ligase 3 [K10776; EC 6.5.1.1]
- POLE2 (103018085): DNA polymerase epsilon 2, accessory subunit [K02325; EC 2.7.7.7]
- XRCC1 (103019064): DNA repair protein XRCC1-like [K10803]
- RFC1 (103019226): replication factor C subunit 1 [K10754]
- ADPRS (103019237): ADP-ribosylhydrolase like 2 [K11687; EC 3.2.1.143]
- POLE (103019668): DNA polymerase epsilon, catalytic subunit [K02324; EC 2.7.7.7]
